A KEGG organism pathway
Organism: Citrobacter arsenatis (Prokaryotes > Bacteria > Enterobacteria > Citrobacter)
The steps and any description are KEGG's general ones. This genome's genes are matched to them by orthology.

Interactions and regulation (reference wiring, genes placed by orthology)
  E1B03_22825 [MMAB] activates Cob(II)alamin by binding.
  Cobamide coenzyme activates scpA.
  Cobamide coenzyme binds meaB.
  meaB binds scpA.

Genes
  metH (E1B03_02525): methionine synthase [K00548; EC 2.1.1.13]
  E1B03_22825: cob(I)yrinic acid a,c-diamide adenosyltransferase [K00798; EC 2.5.1.17]
  scpA (E1B03_21850): methylmalonyl-CoA mutase [K01847; EC 5.4.99.2]
  meaB (E1B03_21855): GTPase [K07588; EC 3.6.5.-]

The pathway described above: Cobalamin transport and metabolism - Citrobacter arsenatis
KEGG pathway cars04980
Class: Organismal Systems > Digestive system
